Isomerases: racemases and epimerases (EC 5.1) in the metabolic network rhea_FRATT of Francisella tularensis subsp. tularensis (strain SCHU S4 / Schu 4)

- alanine racemase: D-alanine <=> L-alanine [generic compartment 1]. Genes: FTT_0573. EC 5.1.1.1
